Organism: Bordetella trematum. Proteins placed by automatic annotation (unreviewed entries).

Sub-pathway: L-tryptophan from chorismate
Step 2 of 5: anthranilate phosphoribosyltransferase (EC 2.4.2.18). Genes: trpD (SAMEA3906487_00953, A0A146ATD2)
  N-(5-phospho-beta-D-ribosyl)anthranilate + diphosphate = 5-phospho-alpha-D-ribose 1-diphosphate + anthranilate [RHEA:11768]
Step 3 of 5: phosphoribosylanthranilate isomerase (EC 5.3.1.24). Genes: trpF (SAMEA3906487_03942, A0A157LU46)
  N-(5-phospho-beta-D-ribosyl)anthranilate = 1-(2-carboxyphenylamino)-1-deoxy-D-ribulose 5-phosphate [RHEA:21540]
Step 4 of 5: indole-3-glycerol-phosphate synthase (EC 4.1.1.48). Genes: trpC (SAMEA3906487_00954, A0A157MD05)
  1-(2-carboxyphenylamino)-1-deoxy-D-ribulose 5-phosphate + H(+) = (1S,2R)-1-C-(indol-3-yl)glycerol 3-phosphate + CO2 + H2O [RHEA:23476]
Step 5 of 5: tryptophan synthase (EC 4.2.1.20). Genes: trpA_2 (SAMEA3906487_03803, A0A146ADR4), trpA_1 (SAMEA3906487_02551, A0A157N4I1), trpB_1 (SAMEA3906487_02550, A0A157N4K1), trpB_2 (SAMEA3906487_03802, A0A157STK9)
  (1S,2R)-1-C-(indol-3-yl)glycerol 3-phosphate + L-serine = D-glyceraldehyde 3-phosphate + L-tryptophan + H2O [RHEA:10532]

Pathway: L-tryptophan biosynthesis (amino-acid biosynthesis) in Bordetella trematum.
